# Pyruvate metabolism - Rickettsia tillamookensis
KEGG pathway rtl00620
Organism: Rickettsia tillamookensis (Prokaryotes > Bacteria > Alphaproteobacteria > Rickettsia)
Derived from the reference map by orthology, which does not show that the pathway is active here.
Class: Metabolism > Carbohydrate metabolism

Pyruvate oxidation, pyruvate => acetyl-CoA (module M00307, complete in this genome)
(1) Pyruvate + Thiamin diphosphate => 2-(alpha-Hydroxyethyl)thiamine diphosphate. Pyruvate + Thiamin diphosphate <=> 2-(alpha-Hydroxyethyl)thiamine diphosphate + CO2 (R00014, EC 1.2.4.1). Catalysed by pyruvate dehydrogenase E1 component subunit alpha: acoA (H6P87_00353); pyruvate dehydrogenase E1 component subunit beta: acoB (H6P87_00354).
(2) 2-(alpha-Hydroxyethyl)thiamine diphosphate + Enzyme N6-(lipoyl)lysine <=> [Dihydrolipoyllysine-residue acetyltransferase] S-acetyldihydrolipoyllysine + Thiamin diphosphate (R03270, EC 1.2.4.1). Catalysed by pyruvate dehydrogenase E1 component subunit alpha: acoA; pyruvate dehydrogenase E1 component subunit beta: acoB.
(3) [Dihydrolipoyllysine-residue acetyltransferase] S-acetyldihydrolipoyllysine <=> Acetyl-CoA + Enzyme N6-(dihydrolipoyl)lysine. Acetyl-CoA + Enzyme N6-(dihydrolipoyl)lysine <=> CoA + [Dihydrolipoyllysine-residue acetyltransferase] S-acetyldihydrolipoyllysine (R02569, EC 2.3.1.12). Catalysed by pyruvate dehydrogenase E2 component (dihydrolipoyllysine-residue acetyltransferase): sucB_2 (H6P87_00717).
  Alternative to steps 1-3: Pyruvate => Acetyl-CoA. Pyruvate + CoA + NAD+ <=> Acetyl-CoA + CO2 + NADH + H+ (R00209, EC 1.2.1.104). Catalysed by pyruvate dehydrogenase E1 component subunit alpha: acoA; pyruvate dehydrogenase E1 component subunit beta: acoB; dihydrolipoyl dehydrogenase: lpd3 (H6P87_00768), lpd (H6P87_01258); pyruvate dehydrogenase E2 component (dihydrolipoyllysine-residue acetyltransferase): sucB_2.
(4) Enzyme N6-(dihydrolipoyl)lysine <=> Enzyme N6-(lipoyl)lysine. Enzyme N6-(dihydrolipoyl)lysine + NAD+ <=> Enzyme N6-(lipoyl)lysine + NADH + H+ (R07618, EC 1.8.1.4). Catalysed by dihydrolipoyl dehydrogenase: lpd3, lpd.

Phosphate acetyltransferase-acetate kinase pathway, acetyl-CoA => acetate (module M00579, complete in this genome)
(1) Acetyl-CoA <=> Acetyl phosphate. Acetyl-CoA + Orthophosphate <=> CoA + Acetyl phosphate (R00230, EC 2.3.1.8). Catalysed by phosphate acetyltransferase: pta (H6P87_00155).
(2) Acetyl phosphate <=> Acetate. ATP + Acetate <=> ADP + Acetyl phosphate (R00315, EC 2.7.2.1). Catalysed by acetate kinase: ackA (H6P87_00156).

CAM (Crassulacean acid metabolism), light (module M00169, complete in this genome)
(1) (S)-Malate <=> Pyruvate + CO2. (S)-Malate + NADP+ <=> Pyruvate + CO2 + NADPH + H+ (R00216, EC 1.1.1.40). Catalysed by malate dehydrogenase (oxaloacetate-decarboxylating)(NADP+): tme (H6P87_00526).
(2) Pyruvate <=> Phosphoenolpyruvate. ATP + Pyruvate + Orthophosphate <=> AMP + Phosphoenolpyruvate + Diphosphate (R00206, EC 2.7.9.1). Catalysed by pyruvate, orthophosphate dikinase: ppdK (H6P87_00692).

Further reactions
  Oxaloacetate <=> (S)-Malate. (S)-Malate + NAD+ <=> Oxaloacetate + NADH + H+ (R00342, EC 1.1.1.37). Catalysed by malate dehydrogenase: mdh (H6P87_00531).
  Acetyl-CoA => Acetoacetyl-CoA. 2 Acetyl-CoA <=> CoA + Acetoacetyl-CoA (R00238, EC 2.3.1.9). Catalysed by acetyl-CoA C-acetyltransferase: phaA (H6P87_01169).
  (S)-Malate <=> Fumarate. (S)-Malate <=> Fumarate + H2O (R01082, EC 4.2.1.2). Catalysed by fumarate hydratase, class II: fumC (H6P87_01047).

Compounds on the reference map, across all species
Pyruvate; Acetyl-CoA; Acetate; Oxaloacetate; Succinate; Formate; Thiamin diphosphate; Phosphoenolpyruvate; Malonyl-CoA; Acetaldehyde; Fumarate; (S)-Malate; (S)-Lactate; Acetyl phosphate; (R)-Lactate; Acetoacetyl-CoA; (S)-Lactaldehyde; Ethanol; Methylglyoxal; (R)-Lactaldehyde; (R)-2-Hydroxybutane-1,2,4-tricarboxylate; (R)-2-Ethylmalate; alpha-Isopropylmalate; Acetylenedicarboxylate; (R)-S-Lactoylglutathione; 2-Hydroxyethylenedicarboxylate; 2-(alpha-Hydroxyethyl)thiamine diphosphate; Acetyl adenylate; 2-Propylmalate; Enzyme N6-(lipoyl)lysine; Enzyme N6-(dihydrolipoyl)lysine; [Dihydrolipoyllysine-residue acetyltransferase] S-acetyldihydrolipoyllysine

Modules complete in this genome
  Phosphate acetyltransferase-acetate kinase pathway, acetyl-CoA => acetate (M00579)
  Pyruvate oxidation, pyruvate => acetyl-CoA (M00307)
  CAM (Crassulacean acid metabolism), light (M00169)

Related pathways
  Glycolysis / Gluconeogenesis; Citrate cycle (TCA cycle); Fatty acid biosynthesis; Alanine, aspartate and glutamate metabolism; Glycine, serine and threonine metabolism; Valine, leucine and isoleucine biosynthesis; Lysine biosynthesis; Glyoxylate and dicarboxylate metabolism; Propanoate metabolism; Butanoate metabolism; Nicotinate and nicotinamide metabolism
